7-cyano-7-deazaguanine biosynthesis in Sphingomonas melonis TY

Class: Purine metabolism. Proteins placed by automatic annotation (unreviewed entries).

Member: 7-carboxy-7-deazaguanine synthase (EC 4.3.99.3). Genes: queE (AVM11_08635, A0A175XZZ4)
  6-carboxy-5,6,7,8-tetrahydropterin + H(+) = 7-carboxy-7-carbaguanine + NH4(+) [RHEA:27974]
Member: 7-cyano-7-deazaguanine synthase (EC 6.3.4.20). Genes: queC (AVM11_08630, A0A175Y0G1)
  7-carboxy-7-carbaguanine + NH4(+) + 2 ATP = 7-cyano-7-carbaguanine + 2 AMP + 2 diphosphate + 2 H(+) [RHEA:27982]
